Thymidylate biosynthesis in Horticoccus luteus KSB-15

Genome GCF_019464535.1 (Verrucomicrobiota); 4 of 7 orthologous groups present.

- NrdD, Anaerobic ribonucleoside-triphosphate reductase (COG1328; EC 1.1.98.6): K0B96_RS15825 (WP_220161855.1, 1101 aa), K0B96_RS16450 (WP_220162005.1, 825 aa)
- Dut2, Dimeric dUTPase (COG4508; EC 3.6.1.23): K0B96_RS13000 (WP_220161317.1, 123 aa)
- ThyX, Thymidylate synthase, FAD-dependent (COG1351; EC 2.1.1.148): K0B96_RS13395 (WP_220161393.1, 448 aa)
- Tmk, Thymidylate kinase (COG0125; EC 2.7.4.9): K0B96_RS09240 (WP_220160619.1, 214 aa), K0B96_RS10515 (WP_220160861.1, 221 aa)
Not found in this genome: Dcd (COG0717), Dut (COG0756), ThyA (COG0207)
